A KEGG organism pathway
Organism: Cereibacter azotoformans (Prokaryotes > Bacteria > Alphaproteobacteria > Cereibacter)
Derived from the reference map by orthology, which does not show that the pathway is active here.

## Reaction sequence 1
1. L-Glutamate => L-Glutamyl 5-phosphate. ATP + L-Glutamate <=> ADP + L-Glutamyl 5-phosphate (R00239, EC 2.7.2.11). Catalysed by glutamate 5-kinase: proB (LV780_16980).
2. L-Glutamyl 5-phosphate => L-Glutamate 5-semialdehyde. L-Glutamate 5-semialdehyde + Orthophosphate + NADP+ <=> L-Glutamyl 5-phosphate + NADPH + H+ (R03313, EC 1.2.1.41). Catalysed by glutamate-5-semialdehyde dehydrogenase: LV780_16975.
3. L-Glutamate 5-semialdehyde <=> (S)-1-Pyrroline-5-carboxylate. L-Glutamate 5-semialdehyde <=> (S)-1-Pyrroline-5-carboxylate + H2O (R03314). Non-enzymatic.
4. (S)-1-Pyrroline-5-carboxylate <=> L-Proline. L-Proline + NADP+ <=> (S)-1-Pyrroline-5-carboxylate + NADPH + H+ (R01251, EC 1.5.1.2). Catalysed by pyrroline-5-carboxylate reductase: proC (LV780_06035).

## Reaction sequence 2
1. L-Arginine => L-Ornithine. L-Arginine + H2O <=> L-Ornithine + Urea (R00551, EC 3.5.3.1). Catalysed by arginase: rocF (LV780_05475).
2. L-Ornithine => Putrescine. L-Ornithine <=> Putrescine + CO2 (R00670, EC 4.1.1.17). Catalysed by ornithine decarboxylase: LV780_12180.

## Reaction sequence 3
1. L-Proline => (S)-1-Pyrroline-5-carboxylate. L-Proline + Quinone <=> (S)-1-Pyrroline-5-carboxylate + Hydroquinone (R01253, EC 1.5.5.2). Catalysed by RHH-type transcriptional regulator, proline utilization regulon repressor / proline dehydrogenase / delta 1-pyrroline-5-carboxylate dehydrogenase: putA (LV780_10555).
2. (S)-1-Pyrroline-5-carboxylate <=> L-Glutamate 5-semialdehyde. L-Glutamate 5-semialdehyde <=> (S)-1-Pyrroline-5-carboxylate + H2O (R03314). Non-enzymatic.
3. L-Glutamate 5-semialdehyde => L-Glutamate. L-Glutamate 5-semialdehyde + NADP+ + H2O <=> L-Glutamate + NADPH + H+ (R13148, EC 1.2.1.88). Catalysed by RHH-type transcriptional regulator, proline utilization regulon repressor / proline dehydrogenase / delta 1-pyrroline-5-carboxylate dehydrogenase: putA.

## Reaction sequence 4 (genes listed for only part of it)
1. Putrescine => gamma-L-Glutamylputrescine. Reaction R07414. No gene is listed for this step.
2. gamma-L-Glutamylputrescine => gamma-Glutamyl-gamma-aminobutyraldehyde. gamma-L-Glutamylputrescine + H2O + Oxygen <=> gamma-Glutamyl-gamma-aminobutyraldehyde + Ammonia + Hydrogen peroxide (R07415, EC 1.4.3.-). Catalysed by gamma-glutamylputrescine oxidase: LV780_03585.
3. gamma-Glutamyl-gamma-aminobutyraldehyde => 4-(L-gamma-Glutamylamino)butanoate. gamma-Glutamyl-gamma-aminobutyraldehyde + NAD+ + H2O <=> 4-(L-gamma-Glutamylamino)butanoate + NADH + H+ (R07417, EC 1.2.1.99). Catalysed by 4-(gamma-glutamylamino)butanal dehydrogenase: LV780_13770. Alternatively: gamma-Glutamyl-gamma-aminobutyraldehyde + NADP+ + H2O <=> 4-(L-gamma-Glutamylamino)butanoate + NADPH + H+ (R07418, EC 1.2.1.99). Catalysed by 4-(gamma-glutamylamino)butanal dehydrogenase: LV780_13770.
4. 4-(L-gamma-Glutamylamino)butanoate => 4-Aminobutanoate. Reaction R07419. No gene is listed for this step.

## Further reactions
* Agmatine => Putrescine. Agmatine + H2O <=> Putrescine + Urea (R01157, EC 3.5.3.11). Catalysed by agmatinase: speB (LV780_05195).
* N4-Acetylaminobutanal => 4-Acetamidobutanoate. N4-Acetylaminobutanal + NAD+ + H2O <=> 4-Acetamidobutanoate + NADH + H+ (R05050, EC 1.2.1.3). Catalysed by aldehyde dehydrogenase (NAD+): LV780_13405, LV780_19070.
* (S)-1-Pyrroline-5-carboxylate <=> L-Proline. L-Proline + NAD+ <=> (S)-1-Pyrroline-5-carboxylate + NADH + H+ (R01248, EC 1.5.1.2). Catalysed by pyrroline-5-carboxylate reductase: proC.
* 4-Guanidinobutanamide => 4-Guanidinobutanoate. 4-Guanidinobutanamide + H2O <=> 4-Guanidinobutanoate + Ammonia (R03180, EC 3.5.1.4). Catalysed by amidase: LV780_13740.
* 4-Aminobutyraldehyde => 4-Aminobutanoate. 4-Aminobutyraldehyde + NADP+ + H2O <=> 4-Aminobutanoate + NADPH + H+ (R01986, EC 1.2.1.3). Catalysed by aldehyde dehydrogenase (NAD+): LV780_13405, LV780_19070.
* 4-Aminobutyraldehyde => 4-Aminobutanoate. 4-Aminobutyraldehyde + NAD+ + H2O <=> 4-Aminobutanoate + NADH + H+ (R02549, EC 1.2.1.3). Catalysed by aldehyde dehydrogenase (NAD+): LV780_13405, LV780_19070.
* Carboxyspermidine => Spermidine. Carboxyspermidine <=> Spermidine + CO2 (R09081, EC 4.1.1.96). Catalysed by carboxynorspermidine decarboxylase: nspC (LV780_13535).
* Creatine => Urea + Sarcosine. Creatine + H2O <=> Sarcosine + Urea (R01566, EC 3.5.3.3). Catalysed by creatinase: LV780_11435.
* Creatinine => N-Methylhydantoin. Creatinine + H2O <=> N-Methylhydantoin + Ammonia (R02922, EC 3.5.4.21). Catalysed by cytosine/creatinine deaminase: LV780_04120.
* L-Glutamate 5-semialdehyde => L-Glutamate. L-Glutamate 5-semialdehyde + NAD+ + H2O <=> L-Glutamate + NADH + H+ (R00245, EC 1.2.1.88). Catalysed by RHH-type transcriptional regulator, proline utilization regulon repressor / proline dehydrogenase / delta 1-pyrroline-5-carboxylate dehydrogenase: putA.
* (S)-1-Pyrroline-5-carboxylate => L-Glutamate. (S)-1-Pyrroline-5-carboxylate + NAD+ + 2 H2O <=> L-Glutamate + NADH + H+ (R00707, EC 1.2.1.88). Catalysed by RHH-type transcriptional regulator, proline utilization regulon repressor / proline dehydrogenase / delta 1-pyrroline-5-carboxylate dehydrogenase: putA.
* L-1-Pyrroline-3-hydroxy-5-carboxylate => Hydroxyproline. Hydroxyproline + NAD+ <=> L-1-Pyrroline-3-hydroxy-5-carboxylate + NADH + H+ (R03291, EC 1.5.1.2). Catalysed by pyrroline-5-carboxylate reductase: proC.
* L-1-Pyrroline-3-hydroxy-5-carboxylate => Hydroxyproline. Hydroxyproline + NADP+ <=> L-1-Pyrroline-3-hydroxy-5-carboxylate + NADPH + H+ (R03293, EC 1.5.1.2). Catalysed by pyrroline-5-carboxylate reductase: proC.
* L-4-Hydroxyglutamate semialdehyde => L-erythro-4-Hydroxyglutamate. L-erythro-4-Hydroxyglutamate + NADH + H+ <=> L-4-Hydroxyglutamate semialdehyde + NAD+ + H2O (R05051, EC 1.2.1.88). Catalysed by RHH-type transcriptional regulator, proline utilization regulon repressor / proline dehydrogenase / delta 1-pyrroline-5-carboxylate dehydrogenase: putA.
* L-erythro-4-Hydroxyglutamate => (4R)-4-Hydroxy-2-oxoglutarate. L-erythro-4-Hydroxyglutamate + 2-Oxoglutarate <=> (4R)-4-Hydroxy-2-oxoglutarate + L-Glutamate (R05052, EC 2.6.1.1). Catalysed by aspartate aminotransferase: LV780_01850, LV780_09185.
* L-erythro-4-Hydroxyglutamate => (4R)-4-Hydroxy-2-oxoglutarate. D-Aspartate + (4R)-4-Hydroxy-2-oxoglutarate <=> Oxaloacetate + L-erythro-4-Hydroxyglutamate (R05053, EC 2.6.1.21). Catalysed by D-alanine transaminase: LV780_11365.
* L-1-Pyrroline-3-hydroxy-5-carboxylate => L-erythro-4-Hydroxyglutamate. L-1-Pyrroline-3-hydroxy-5-carboxylate + NAD+ + 2 H2O <=> L-erythro-4-Hydroxyglutamate + NADH + H+ (R04444, EC 1.2.1.88). Catalysed by RHH-type transcriptional regulator, proline utilization regulon repressor / proline dehydrogenase / delta 1-pyrroline-5-carboxylate dehydrogenase: putA.
* L-1-Pyrroline-3-hydroxy-5-carboxylate => L-erythro-4-Hydroxyglutamate. L-1-Pyrroline-3-hydroxy-5-carboxylate + NADP+ + 2 H2O <=> L-erythro-4-Hydroxyglutamate + NADPH + H+ (R04445, EC 1.2.1.88). Catalysed by RHH-type transcriptional regulator, proline utilization regulon repressor / proline dehydrogenase / delta 1-pyrroline-5-carboxylate dehydrogenase: putA.
* Peptide => L-Proline. Peptide + H2O <=> L-Proline + Peptide (R00135, EC 3.4.11.5). Catalysed by proline iminopeptidase: pip (LV780_14200).
* Carboxynorspermidine => Norspermidine. Carboxynorspermidine <=> Norspermidine + CO2 (R09082, EC 4.1.1.96). Catalysed by carboxynorspermidine decarboxylase: nspC.

This pathway is Arginine and proline metabolism - Cereibacter azotoformans.
KEGG pathway cazt00330
Class: Metabolism > Amino acid metabolism

## Modules complete in this genome
* Polyamine biosynthesis, arginine => ornithine => putrescine (M00134)
* Proline biosynthesis, glutamate => proline (M00015)
* Proline degradation, proline => glutamate (M00970)
